Organism: Chenopodium quinoa
Source: MapMan bin assignment (MapMan store resource 546)

Protein factor (1):
aur62025046-ra

Protein factor (2):
aur62034127-ra, aur62041290-ra

Protein factor (2):
aur62004790-ra, aur62039047-ra

MapMan bin: DNA damage response > homologous recombination repair (HR) > single-strand annealing (SSA) pathway
Identifier: 14.3.6
Parent bin: DNA damage response > homologous recombination repair (HR)
Child terms with annotated genes: DNA damage response > homologous recombination repair (HR) > single-strand annealing (SSA) pathway > protein factor (RAD51B) (1); DNA damage response > homologous recombination repair (HR) > single-strand annealing (SSA) pathway > protein factor (RAD51D) (2); DNA damage response > homologous recombination repair (HR) > single-strand annealing (SSA) pathway > protein factor (XRCC2) (2)
